One subsystem of Hypericibacter-adhaerens (paromita98/RECONSTRUCTION-OF-GENOME-SCALE-METABOLIC-MODEL), a genome-scale metabolic model of Hypericibacter adhaerens: 6 reactions.

1. Trehalose-6-phosphate phosphohydrolase, EC 3.1.3.12
   H2O + Trehalose 6-phosphate → Phosphate + TRHL  (cytosol)

2. 6-O-mycolyl-trehalose-6-phosphatase, EC 3.1.3.12
   H2O + 6-O-mycolyl-trehalose-6-phosphate-c0 → Phosphate + alpha,alpha'-Trehalose 6-mycolate  (cytosol)

3. 6-O-cis-methoxy-mycolyl-trehalose-6-phosphatase, EC 3.1.3.12
   H2O + 6-O-cis-methoxy-mycolyl-trehalose 6-phosphate → Phosphate + trehalose-cis-methoxy-mono-mycolate  (cytosol)

4. 6-O-trans-methoxy-mycolyl-trehalose-6-phosphatase, EC 3.1.3.12
   H2O + 6-O-trans-methoxy-mycolyl-trehalose 6-phosphate → Phosphate + trehalose-trans-methoxy-mono-mycolate  (cytosol)

5. 6-O-cis-keto-mycolyl-trehalose-6-phosphatase, EC 3.1.3.12
   H2O + 6-O-cis-keto-mycolyl-trehalose 6-phosphate → Phosphate + trehalose-cis-keto-mono-mycolate  (cytosol)

6. 6-O-trans-keto-mycolyl-trehalose-6-phosphatase, EC 3.1.3.12
   H2O + 6-O-trans-keto-mycolyl-trehalose 6-phosphate → Phosphate + trehalose-trans-keto-mono-mycolate  (cytosol)

Subsystem: trehalose biosynthesis III